Organism: Fusarium langsethiae. Proteins placed by automatic annotation (unreviewed entries).

Sub-pathway: (S)-dihydroorotate from bicarbonate
Step 2 of 3: aspartate carbamoyltransferase (EC 2.1.3.2); carbamoyl-phosphate synthase (glutamine-hydrolyzing) (EC 6.3.5.5); carbamoyl-phosphate synthase (ammonia) (EC 6.3.4.16); glutaminase (EC 3.5.1.2). Genes: FLAG1_02636 (A0A0M9F255)
  carbamoyl phosphate + L-aspartate = N-carbamoyl-L-aspartate + phosphate + H(+) [RHEA:20013]
  hydrogencarbonate + L-glutamine + 2 ATP + H2O = carbamoyl phosphate + L-glutamate + 2 ADP + phosphate + 2 H(+) [RHEA:18633]
  hydrogencarbonate + NH4(+) + 2 ATP = carbamoyl phosphate + 2 ADP + phosphate + 2 H(+) [RHEA:18029]
  L-glutamine + H2O = L-glutamate + NH4(+) [RHEA:15889]

Sub-pathway: UMP from orotate
Step 1 of 2: orotate phosphoribosyltransferase (EC 2.4.2.10). Genes: FLAG1_05005 (A0A0M9EY80)
  orotidine 5'-phosphate + diphosphate = orotate + 5-phospho-alpha-D-ribose 1-diphosphate [RHEA:10380]

Not placed at a step:
Other members. Genes: FLAG1_00675 (A0A0M9F5B6), FLAG1_04024 (A0A0N0V7C0)

Pathway: UMP biosynthesis via de novo pathway (pyrimidine metabolism) in Fusarium langsethiae.
